Transport, Inner Membrane in Dietzia alimentaria 72
Subsystem of EMBL GEMs Dietzia alimentaria 72, a genome-scale metabolic model of Dietzia alimentaria 72. It holds 77 reactions and 27 genes.
The model file names no subsystems; reactions are grouped by the subsystem or pathway that their identifiers have in BiGG, VMH, KEGG or MetaCyc, so a group may be only a fragment of its pathway.

1. 1,2 diacylglycerol transport via flipping (periplasm to cytoplasm, n-C12:0) (12DGR120tipp)
   1,2-Diacyl-sn-glycerol (didodecanoyl, n-C12:0) [periplasm] -> 1,2-Diacyl-sn-glycerol (didodecanoyl, n-C12:0) [cytosol]

2. 1,2 diacylglycerol transport via flipping (periplasm to cytoplasm, n-C14:0) (12DGR140tipp)
   1,2-Diacyl-sn-glycerol (ditetradecanoyl, n-C14:0) [periplasm] -> 1,2-Diacyl-sn-glycerol (ditetradecanoyl, n-C14:0) [cytosol]

3. 1,2 diacylglycerol transport via flipping (periplasm to cytoplasm, n-C18:0) (12DGR180tipp)
   1,2-Diacyl-sn-glycerol (dioctadecanoyl, n-C18:0) [periplasm] -> 1,2-Diacyl-sn-glycerol (dioctadecanoyl, n-C18:0) [cytosol]

4. 2-Acyl-sn-glycero-3-phosphatidate (n-C16:1) transporter via facilitated diffusion (periplasm) (2AGPA161tipp)
   2-hexadec-9-enoyl-sn-glycerol 3-phosphate [periplasm] -> 2-hexadec-9-enoyl-sn-glycerol 3-phosphate [cytosol]

5. 2-Acyl-sn-glycero-3-phosphatidate (n-C18:1) transporter via facilitated diffusion (periplasm) (2AGPA181tipp)
   2-octadec-11-enoyl-sn-glycerol 3-phosphate [periplasm] -> 2-octadec-11-enoyl-sn-glycerol 3-phosphate [cytosol]

6. 2-Acyl-sn-glycero-3-phosphoethanolamine (n-C12:0) transporter via facilitated diffusion (periplasm) (2AGPE120tipp)
   2-Acyl-sn-glycero-3-phosphoethanolamine (n-C12:0) [periplasm] -> 2-Acyl-sn-glycero-3-phosphoethanolamine (n-C12:0) [cytosol]

7. 2-Acyl-sn-glycero-3-phosphoethanolamine (n-C14:0) transporter via facilitated diffusion (periplasm) (2AGPE140tipp)
   2-Acyl-sn-glycero-3-phosphoethanolamine (n-C14:0) [periplasm] -> 2-Acyl-sn-glycero-3-phosphoethanolamine (n-C14:0) [cytosol]

8. 2-Acyl-sn-glycero-3-phosphoethanolamine (n-C14:1) transporter via facilitated diffusion (periplasm) (2AGPE141tipp)
   2-Acyl-sn-glycero-3-phosphoethanolamine (n-C14:1) [periplasm] -> 2-Acyl-sn-glycero-3-phosphoethanolamine (n-C14:1) [cytosol]

9. 2-Acyl-sn-glycero-3-phosphoethanolamine (n-C16:0) transporter via facilitated diffusion (periplasm) (2AGPE160tipp)
   2-Acyl-sn-glycero-3-phosphoethanolamine (n-C16:0) [periplasm] -> 2-Acyl-sn-glycero-3-phosphoethanolamine (n-C16:0) [cytosol]

10. 2-Acyl-sn-glycero-3-phosphoethanolamine (n-C16:1) transporter via facilitated diffusion (periplasm) (2AGPE161tipp)
   2-Acyl-sn-glycero-3-phosphoethanolamine (n-C16:1) [periplasm] -> 2-Acyl-sn-glycero-3-phosphoethanolamine (n-C16:1) [cytosol]

11. 2-Acyl-sn-glycero-3-phosphoethanolamine (n-C18:0) transporter via facilitated diffusion (periplasm) (2AGPE180tipp)
   2-Acyl-sn-glycero-3-phosphoethanolamine (n-C18:0) [periplasm] -> 2-Acyl-sn-glycero-3-phosphoethanolamine (n-C18:0) [cytosol]

12. 2-Acyl-sn-glycero-3-phosphoethanolamine (n-C18:1) transporter via facilitated diffusion (periplasm) (2AGPE181tipp)
   2-Acyl-sn-glycero-3-phosphoethanolamine (n-C18:1) [periplasm] -> 2-Acyl-sn-glycero-3-phosphoethanolamine (n-C18:1) [cytosol]

13. 2-Acyl-sn-glycero-3-phosphoglycerol (n-C14:1) transporter via facilitated diffusion (periplasm) (2AGPG141tipp)
   2-Acyl-sn-glycero-3-phosphoglycerol (n-C14:1) [periplasm] -> 2-Acyl-sn-glycero-3-phosphoglycerol (n-C14:1) [cytosol]

14. 2-Acyl-sn-glycero-3-phosphoglycerol (n-C16:0) transporter via facilitated diffusion (periplasm) (2AGPG160tipp)
   2-Acyl-sn-glycero-3-phosphoglycerol (n-C16:0) [periplasm] -> 2-Acyl-sn-glycero-3-phosphoglycerol (n-C16:0) [cytosol]

15. 2-Acyl-sn-glycero-3-phosphoglycerol (n-C16:1) transporter via facilitated diffusion (periplasm) (2AGPG161tipp)
   2-Acyl-sn-glycero-3-phosphoglycerol (n-C16:1) [periplasm] -> 2-Acyl-sn-glycero-3-phosphoglycerol (n-C16:1) [cytosol]

16. 2-Acyl-sn-glycero-3-phosphoglycerol (n-C18:1) transporter via facilitated diffusion (periplasm) (2AGPG181tipp)
   2-Acyl-sn-glycero-3-phosphoglycerol (n-C18:1) [periplasm] -> 2-Acyl-sn-glycero-3-phosphoglycerol (n-C18:1) [cytosol]

17. 3,4DHBZ1t LPAREN pp RPAREN (3_4DHBZ1t_pp)
   H+ [periplasm] + 3,4-Dihydroxybenzoate [periplasm] <-> H+ [cytosol] + 3,4-Dihydroxybenzoate [cytosol]
   Genes: WP_010541804.1

18. Na+/Acetate symport (periplasm) (ACt4pp)
   Acetate [periplasm] + Sodium [periplasm] <-> Acetate [cytosol] + Sodium [cytosol]
   Genes: WP_010542116.1

19. L-arabinose transport via proton antiport (periplasm) (ARBt3ipp)
   L-Arabinose [cytosol] + H+ [periplasm] -> H+ [cytosol] + L-Arabinose [periplasm]
   Genes: WP_010542065.1

20. Arsenite transporter via sodium antiport (periplasm) (ASO3t4pp)
   Arsenite [cytosol] + Sodium [periplasm] -> Sodium [cytosol] + Arsenite [periplasm]
   Genes: WP_010540034.1

21. Butyrate transport via proton symport, reversible (periplasm) (BUTt2rpp)
   Butyrate (n-C4:0) [periplasm] + H+ [periplasm] <-> Butyrate (n-C4:0) [cytosol] + H+ [cytosol]

22. Choline transport via ABC system (periplasm) (CHLabcpp)
   ATP [cytosol] + H2O [cytosol] + Choline [periplasm] -> ADP [cytosol] + Choline [cytosol] + H+ [cytosol] + Phosphate [cytosol]
   Genes: WP_010540686.1 and WP_010540687.1 and WP_010540688.1

23. Choline transport via proton symport (periplasm) (CHLt2pp)
   Choline [periplasm] + H+ [periplasm] -> Choline [cytosol] + H+ [cytosol]
   Genes: WP_010542437.1

24. Ethanesulfonate transport via ABC system (periplasm) (ETHSO3abcpp)
   ATP [cytosol] + H2O [cytosol] + Ethanesulfonate [periplasm] -> ADP [cytosol] + Ethanesulfonate [cytosol] + H+ [cytosol] + Phosphate [cytosol]
   Genes: WP_010540167.1 and WP_010540168.1 and WP_081477121.1

25. Fatty-acid--CoA ligase (butanoate transport via vectoral Co-A coupling) (FACOAL40t2pp)
   ATP [cytosol] + Coenzyme A [cytosol] + Butyrate (n-C4:0) [periplasm] + H+ [periplasm] -> AMP [cytosol] + Butanoyl-CoA [cytosol] + H+ [cytosol] + Diphosphate [cytosol]
   Genes: WP_010540803.1

26. Formamide transport (FOAMtrpp)
   Formamide [cytosol] <-> Formamide [periplasm]

27. D-gluconate transport via proton symport, reversible (periplasm) (GLCNt2rpp)
   D-Gluconate [periplasm] + H+ [periplasm] <-> D-Gluconate [cytosol] + H+ [cytosol]

28. D-glucose transport in via proton symport (periplasm) (GLCt2pp)
   D-Glucose [periplasm] + H+ [periplasm] -> D-Glucose [cytosol] + H+ [cytosol]
   Genes: WP_010539569.1

29. Sn-Glycerol 3-phosphate transport via ABC system (periplasm) (GLYC3Pabcpp), EC 3.6.3.20
   ATP [cytosol] + H2O [cytosol] + Glycerol 3-phosphate [periplasm] -> ADP [cytosol] + Glycerol 3-phosphate [cytosol] + H+ [cytosol] + Phosphate [cytosol]

30. Glycolate transport via proton symport, reversible (periplasm) (GLYCLTt2rpp)
   Glycolate [periplasm] + H+ [periplasm] <-> Glycolate [cytosol] + H+ [cytosol]

31. Glycolate transport via sodium symport (periplasm) (GLYCLTt4pp)
   Glycolate [periplasm] + Sodium [periplasm] -> Glycolate [cytosol] + Sodium [cytosol]
   Genes: WP_010542116.1

32. Glycerol transport via channel (periplasm) (GLYCtpp)
   Glycerol [cytosol] <-> Glycerol [periplasm]
   Genes: none (spontaneous)

33. H2O transport via diffusion (periplasm) (H2Otpp)
   H2O [periplasm] <-> H2O [cytosol]
   Genes: none (spontaneous)

34. Hexanoate transport via proton symport, reversible (periplasm) (HEXt2rpp)
   H+ [periplasm] + Hexanoate (n-C6:0) [periplasm] <-> H+ [cytosol] + Hexanoate (n-C6:0) [cytosol]

35. Isethionate transport via ABC system (periplasm) (ISETACabcpp)
   ATP [cytosol] + H2O [cytosol] + Isethionic acid [periplasm] -> ADP [cytosol] + H+ [cytosol] + Isethionic acid [cytosol] + Phosphate [cytosol]
   Genes: WP_010540167.1 and WP_010540168.1 and WP_081477121.1

36. Manganese (Mn+2) transport in via proton symport (periplasm) (MNt2pp)
   H+ [periplasm] + Mn2+ [periplasm] -> H+ [cytosol] + Mn2+ [cytosol]
   Genes: WP_010542075.1 and WP_010542076.1 and WP_010542077.1

37. Methanesulfonate transport via ABC system (periplasm) (MSO3abcpp)
   ATP [cytosol] + H2O [cytosol] + Methanesulfonate [periplasm] -> ADP [cytosol] + H+ [cytosol] + Methanesulfonate [cytosol] + Phosphate [cytosol]
   Genes: WP_010540167.1 and WP_010540168.1 and WP_081477121.1

38. Phosphatidate transport via ABC system (n-C14:0, periplasm) (PA140abcpp)
   ATP [cytosol] + H2O [cytosol] + 1,2-ditetradecanoyl-sn-glycerol 3-phosphate [cytosol] -> ADP [cytosol] + H+ [cytosol] + Phosphate [cytosol] + 1,2-ditetradecanoyl-sn-glycerol 3-phosphate [periplasm]
   Genes: WP_033443939.1

39. Phosphatidate transport via ABC system (n-C16:1, periplasm) (PA161abcpp)
   ATP [cytosol] + H2O [cytosol] + 1,2-dihexadec-9-enoyl-sn-glycerol 3-phosphate [cytosol] -> ADP [cytosol] + H+ [cytosol] + Phosphate [cytosol] + 1,2-dihexadec-9-enoyl-sn-glycerol 3-phosphate [periplasm]
   Genes: WP_033443939.1

40. Phosphatidate transport via ABC system (n-C18:1, periplasm) (PA181abcpp)
   ATP [cytosol] + H2O [cytosol] + 1,2-dioctadec-11-enoyl-sn-glycerol 3-phosphate [cytosol] -> ADP [cytosol] + H+ [cytosol] + Phosphate [cytosol] + 1,2-dioctadec-11-enoyl-sn-glycerol 3-phosphate [periplasm]
   Genes: WP_033443939.1

41. Phosphatidylethanolamine transport via ABC system (n-C12:0, periplasm) (PE120abcpp)
   ATP [cytosol] + H2O [cytosol] + Phosphatidylethanolamine (didodecanoyl, n-C12:0) [cytosol] -> ADP [cytosol] + H+ [cytosol] + Phosphate [cytosol] + Phosphatidylethanolamine (didodecanoyl, n-C12:0) [periplasm]
   Genes: WP_010541365.1 or WP_033443939.1

42. Phosphatidylethanolamine transport via ABC system (n-C14:0, periplasm) (PE140abcpp)
   ATP [cytosol] + H2O [cytosol] + Phosphatidylethanolamine (ditetradecanoyl, n-C14:0) [cytosol] -> ADP [cytosol] + H+ [cytosol] + Phosphate [cytosol] + Phosphatidylethanolamine (ditetradecanoyl, n-C14:0) [periplasm]
   Genes: WP_033443939.1

43. Phosphatidylethanolamine transport via ABC system (n-C14:1, periplasm) (PE141abcpp)
   ATP [cytosol] + H2O [cytosol] + Phosphatidylethanolamine (ditetradec-7-enoyl, n-C14:1) [cytosol] -> ADP [cytosol] + H+ [cytosol] + Phosphate [cytosol] + Phosphatidylethanolamine (ditetradec-7-enoyl, n-C14:1) [periplasm]
   Genes: WP_033443939.1

44. Phosphatidylethanolamine transport via ABC system (n-C16:0, periplasm) (PE160abcpp)
   ATP [cytosol] + H2O [cytosol] + Phosphatidylethanolamine (dihexadecanoyl, n-C16:0) [cytosol] -> ADP [cytosol] + H+ [cytosol] + Phosphate [cytosol] + Phosphatidylethanolamine (dihexadecanoyl, n-C16:0) [periplasm]
   Genes: WP_010541365.1 or WP_033443939.1

45. Phosphatidylethanolamine transport via ABC system (n-C16:1, periplasm) (PE161abcpp)
   ATP [cytosol] + H2O [cytosol] + Phosphatidylethanolamine (dihexadec-9enoyl, n-C16:1) [cytosol] -> ADP [cytosol] + H+ [cytosol] + Phosphate [cytosol] + Phosphatidylethanolamine (dihexadec-9enoyl, n-C16:1) [periplasm]
   Genes: WP_010541365.1 or WP_033443939.1

46. Phosphatidylethanolamine transport via ABC system (n-C18:0, periplasm) (PE180abcpp)
   ATP [cytosol] + H2O [cytosol] + Phosphatidylethanolamine (dioctadecanoyl, n-C18:0) [cytosol] -> ADP [cytosol] + H+ [cytosol] + Phosphate [cytosol] + Phosphatidylethanolamine (dioctadecanoyl, n-C18:0) [periplasm]
   Genes: WP_010541365.1 or WP_033443939.1

47. Phosphatidylethanolamine transport via ABC system (n-C18:1, periplasm) (PE181abcpp)
   ATP [cytosol] + H2O [cytosol] + Phosphatidylethanolamine (dioctadec-11-enoyl, n-C18:1) [cytosol] -> ADP [cytosol] + H+ [cytosol] + Phosphate [cytosol] + Phosphatidylethanolamine (dioctadec-11-enoyl, n-C18:1) [periplasm]
   Genes: WP_010541365.1 or WP_033443939.1

48. Phosphatidylglycerol transport via ABC system (n-C12:0, periplasm) (PG120abcpp)
   ATP [cytosol] + H2O [cytosol] + Phosphatidylglycerol (didodecanoyl, n-C12:0) [cytosol] -> ADP [cytosol] + H+ [cytosol] + Phosphate [cytosol] + Phosphatidylglycerol (didodecanoyl, n-C12:0) [periplasm]
   Genes: WP_033443939.1

49. Phosphatidylglycerol transport via ABC system (n-C14:0, periplasm) (PG140abcpp)
   ATP [cytosol] + H2O [cytosol] + Phosphatidylglycerol (ditetradecanoyl, n-C14:0) [cytosol] -> ADP [cytosol] + H+ [cytosol] + Phosphate [cytosol] + Phosphatidylglycerol (ditetradecanoyl, n-C14:0) [periplasm]
   Genes: WP_033443939.1

50. Phosphatidylglycerol transport via ABC system (n-C14:1, periplasm) (PG141abcpp)
   ATP [cytosol] + H2O [cytosol] + Phosphatidylglycerol (ditetradec-7-enoyl, n-C14:1) [cytosol] -> ADP [cytosol] + H+ [cytosol] + Phosphate [cytosol] + Phosphatidylglycerol (ditetradec-7-enoyl, n-C14:1) [periplasm]
   Genes: WP_033443939.1

51. Phosphatidylglycerol transport via ABC system (n-C16:0, periplasm) (PG160abcpp)
   ATP [cytosol] + H2O [cytosol] + Phosphatidylglycerol (dihexadecanoyl, n-C16:0) [cytosol] -> ADP [cytosol] + H+ [cytosol] + Phosphate [cytosol] + Phosphatidylglycerol (dihexadecanoyl, n-C16:0) [periplasm]
   Genes: WP_033443939.1

52. Phosphatidylglycerol transport via ABC system (n-C16:1, periplasm) (PG161abcpp)
   ATP [cytosol] + H2O [cytosol] + Phosphatidylglycerol (dihexadec-9-enoyl, n-C16:1) [cytosol] -> ADP [cytosol] + H+ [cytosol] + Phosphate [cytosol] + Phosphatidylglycerol (dihexadec-9-enoyl, n-C16:1) [periplasm]
   Genes: WP_033443939.1

53. Phosphatidylglycerol transport via ABC system (n-C18:0, periplasm) (PG180abcpp)
   ATP [cytosol] + H2O [cytosol] + Phosphatidylglycerol (dioctadecanoyl, n-C18:0) [cytosol] -> ADP [cytosol] + H+ [cytosol] + Phosphate [cytosol] + Phosphatidylglycerol (dioctadecanoyl, n-C18:0) [periplasm]
   Genes: WP_033443939.1

54. Phosphatidylglycerol transport via ABC system (n-C18:1, periplasm) (PG181abcpp)
   ATP [cytosol] + H2O [cytosol] + Phosphatidylglycerol (dioctadec-11-enoyl, n-C18:1) [cytosol] -> ADP [cytosol] + H+ [cytosol] + Phosphate [cytosol] + Phosphatidylglycerol (dioctadec-11-enoyl, n-C18:1) [periplasm]
   Genes: WP_033443939.1

55. Phosphatidylglycerophosphate transport via ABC system (n-C16:0, periplasm) (PGP160abcpp)
   ATP [cytosol] + H2O [cytosol] + Phosphatidylglycerophosphate (dihexadecanoyl, n-C16:0) [cytosol] -> ADP [cytosol] + H+ [cytosol] + Phosphate [cytosol] + Phosphatidylglycerophosphate (dihexadecanoyl, n-C16:0) [periplasm]
   Genes: WP_010541365.1 or WP_033443939.1

56. Protoheme transport via ABC system (periplasm) (PHEMEabcpp), EC 3.6.3.41
   ATP [cytosol] + H2O [cytosol] + Protoheme [cytosol] -> ADP [cytosol] + H+ [cytosol] + Phosphate [cytosol] + Protoheme [periplasm]

57. L-proline transport via ABC system (periplasm) (PROabcpp)
   ATP [cytosol] + H2O [cytosol] + L-Proline [periplasm] -> ADP [cytosol] + H+ [cytosol] + Phosphate [cytosol] + L-Proline [cytosol]
   Genes: WP_010540686.1 and WP_010540687.1 and WP_010540688.1

58. L-proline reversible transport via proton symport (periplasm) (PROt2rpp)
   H+ [periplasm] + L-Proline [periplasm] <-> H+ [cytosol] + L-Proline [cytosol]

59. Putrescine transport via ABC system (periplasm) (PTRCabcpp), EC 3.6.3.31
   ATP [cytosol] + H2O [cytosol] + Putrescine [periplasm] -> ADP [cytosol] + H+ [cytosol] + Phosphate [cytosol] + Putrescine [cytosol]
   Genes: WP_010541093.1

60. Pyridoxamine import (PYDAMtpp)
   Pyridoxamine [periplasm] -> Pyridoxamine [cytosol]

61. Salmochelin S4 transport via ABC system periplasm (SALCHS4abcpp)
   ATP [cytosol] + H2O [cytosol] + Salmochelin-S4 [cytosol] -> ADP [cytosol] + H+ [cytosol] + Phosphate [cytosol] + Salmochelin-S4 [periplasm]
   Genes: WP_010540918.1 or WP_081477162.1

62. D Tartrate facilitated transport periplasm (TARTRDtpp)
   D-tartrate [periplasm] <-> D-tartrate [cytosol]

63. Taurine transport via ABC system (periplasm) (TAURabcpp), EC 3.6.3.36
   ATP [cytosol] + H2O [cytosol] + Taurine [periplasm] -> ADP [cytosol] + H+ [cytosol] + Phosphate [cytosol] + Taurine [cytosol]
   Genes: WP_010540167.1 and WP_010540168.1 and WP_081477121.1

64. L-threonine efflux transport via proton antiport (periplasm) (THRt2pp)
   L-Threonine [cytosol] + H+ [periplasm] -> H+ [cytosol] + L-Threonine [periplasm]
   Genes: WP_010539768.1

65. Uracil transport in via proton symport (periplasm) (URAt2pp)
   H+ [periplasm] + Uracil [periplasm] -> H+ [cytosol] + Uracil [cytosol]
   Genes: WP_033443962.1

66. L-arginine transport via ABC system (periplasm) (ARGabcpp), EC 3.6.3.21
   ATP [cytosol] + H2O [cytosol] + L-Arginine [periplasm] -> ADP [cytosol] + L-Arginine [cytosol] + H+ [cytosol] + Phosphate [cytosol]
   Genes: WP_010542527.1 and WP_010542529.1

67. L-arginine transport out via proton antiport (cytoplasm to periplasm) (ARGt3pp)
   L-Arginine [cytosol] + H+ [periplasm] -> H+ [cytosol] + L-Arginine [periplasm]
   Genes: WP_010542352.1

68. Arsenate reversible transport via symport (periplasm) (ASO4rt2rpp)
   H+ [periplasm] + Arsenate [periplasm] <-> Arsenate [cytosol] + H+ [cytosol]

69. Arsenate transporter via sodium antiport (periplasm) (ASO4t4pp)
   Arsenate [cytosol] + Sodium [periplasm] -> Sodium [cytosol] + Arsenate [periplasm]
   Genes: WP_010540034.1

70. Glutathione export via ABC system (cytoplasm to periplasm) (GTHRDabc2pp)
   ATP [cytosol] + Reduced glutathione [cytosol] + H2O [cytosol] -> ADP [cytosol] + H+ [cytosol] + Phosphate [cytosol] + Reduced glutathione [periplasm]
   Genes: WP_010541365.1

71. Reduced glutathione via ABC system (periplasm) (GTHRDabcpp)
   ATP [cytosol] + H2O [cytosol] + Reduced glutathione [periplasm] -> ADP [cytosol] + Reduced glutathione [cytosol] + H+ [cytosol] + Phosphate [cytosol]

72. Lactose transport via proton aniport (periplasm) (LCTSt3ipp)
   Lactose [cytosol] + H+ [periplasm] -> H+ [cytosol] + Lactose [periplasm]
   Genes: WP_010542065.1

73. Lactose transport via proton symport (periplasm) (LCTStpp)
   H+ [periplasm] + Lactose [periplasm] <-> H+ [cytosol] + Lactose [cytosol]

74. L-lysine transport via ABC system (periplasm) (LYSabcpp), EC 3.6.3.21
   ATP [cytosol] + H2O [cytosol] + L-Lysine [periplasm] -> ADP [cytosol] + H+ [cytosol] + L-Lysine [cytosol] + Phosphate [cytosol]
   Genes: WP_010542527.1 and WP_010542529.1

75. L-lysine transport out via proton antiport (cytoplasm to periplasm) (LYSt3pp)
   L-Lysine [cytosol] + H+ [periplasm] -> H+ [cytosol] + L-Lysine [periplasm]
   Genes: WP_010542352.1

76. Melibiose transport in via symport (periplasm) (MELIBt2pp)
   H+ [periplasm] + Melibiose [periplasm] -> H+ [cytosol] + Melibiose [cytosol]
   Genes: WP_010541739.1

77. Melibiose transport in via antiport (periplasm) (MELIBt3ipp)
   Melibiose [cytosol] + H+ [periplasm] -> H+ [cytosol] + Melibiose [periplasm]
   Genes: WP_010542065.1